Organism: Marchantia polymorpha
Source: MapMan bin assignment (MapMan store resource 538)

Genes assigned to this bin (1):
- mapoly0029s0042

MapMan bin: RNA biosynthesis > RNA polymerase I-dependent transcription > transcription initiation factor (BRP1)
Identifier: 15.2.2
Parent bin: RNA biosynthesis > RNA polymerase I-dependent transcription
